One subsystem of Gut microbiome atlas model msp_0029, a genome-scale metabolic model of [Eubacterium] eligens (metagenomic species pangenome msp_0029): 3 reactions.
The model file names no subsystems; reactions are grouped by the subsystem or pathway that their identifiers have in BiGG, VMH, KEGG or MetaCyc, so a group may be only a fragment of its pathway.

1. S-adenosyl-L-methionine:(S)-coclaurine-N-methyltransferase, EC 2.1.1.115, 2.1.1.140
   S-Adenosyl-L-methionine + (S)-Coclaurine → S-Adenosyl-homocysteine + H+ + (S)-N-Methylcoclaurine  (cytosol)

2. S-Adenosyl-L-methionine:(RS)-1-benzyl-1,2,3,4-tetrahydroisoquinolie, EC 2.1.1.115
   S-Adenosyl-L-methionine + (S)-Norreticuline → S-Adenosyl-homocysteine + H+ + (+)-Reticuline  (cytosol)

3. S-Adenosyl-L-methionine:(RS)-1-benzyl-1,2,3,4-tetrahydroisoquinolie, EC 2.1.1.115
   S-Adenosyl-L-methionine + N-Norreticuline → S-Adenosyl-homocysteine + H+ + (R)-Reticuline  (cytosol)

Subsystem: Isoquinoline alkaloid biosynthesis